Amino acids and related molecules in Brevundimonas naejangsanensis B1
Subsystem of EMBL GEMs Brevundimonas naejangsanensis B1, a genome-scale metabolic model of Brevundimonas naejangsanensis B1. It holds 7 reactions and 4 genes.
The model file names no subsystems; reactions are grouped by the subsystem or pathway that their identifiers have in BiGG, VMH, KEGG or MetaCyc, so a group may be only a fragment of its pathway.

- L-Arginine + H2O => Urea + L Ornithine in the cytosol. Arginase (EC 3.5.3.1), encoded by WP_051582144.1.
- N2-Acetyl-L-ornithine + L-Glutamate <=> N-Acetyl-L-glutamate + L Ornithine in the cytosol. Ornithine transacetylase (EC 2.3.1.35), no gene assigned.
- (R)-2,3-Dihydroxy-3-methylpentanoate => H2O + R 2 Oxo 3 methylpentanoate in the cytosol. Dihydroxy acid dehydratase  2 3 dihydroxy 3 methylpentanoate, no gene assigned.
- H2O + L-Isoleucine + NAD+ <=> H+ + NADH + Ammonium + R 2 Oxo 3 methylpentanoate in the cytosol. Isoleucine dehydrogenase (EC 1.4.1.20, 1.4.1.9), encoded by WP_029972372.1.
- H2O + N-Formimidoyl-L-glutamate => L-Glutamate + Formamide in the cytosol. Formimidoylglutamase (EC 3.5.3.8), encoded by WP_029972412.1.
- L-Glutamate + 3-(Imidazol-4-yl)-2-oxopropyl phosphate => 2-Oxoglutarate + H+ + L-Histidinol phosphate in the cytosol. Histidinol phosphate transaminase (EC 2.6.1.9), encoded by WP_025976642.1.
- O-Succinyl-L-homoserine + Methanethiol => H+ + L-Methionine + Succinate in the cytosol. O succinylhomoserine lyase  methanethiol (EC 4.2.99.9), no gene assigned.